# Ribosome biogenesis in eukaryotes - Rhipicephalus sanguineus (brown dog tick)
KEGG pathway rsan03008
Organism: Rhipicephalus sanguineus (brown dog tick) (Eukaryotes > Animals > other Arthropods > Chelicerates)
Genes are placed on KEGG's reference pathway by orthology. The organism may not use every step.
Class: Genetic Information Processing > Translation

Ribosomes are the cellular factories responsible for making proteins. In eukaryotes, ribosome biogenesis involves the production and correct assembly of four rRNAs and about 80 ribosomal proteins. It requires hundreds of factors not present in the mature particle. In the absence of these proteins, ribosome biogenesis is stalled and cell growth is terminated even under optimal growth conditions. The primary pre-rRNA transcript is assembled into the 90S pre-ribosome, which contains both 40S and 60S assembly factors. Within this complex, the pre-rRNA is cleaved. pre-60S ribosomes are subjected to several sequential processing steps in the nucleoplasm involving numerous assembly intermediates before it is exported to the cytoplasm and matured into the 60S ribosomal subunit. The pre-40S ribosome is matured to the small ribosomal subunit in the cytoplasm by cleavage.

Genes
119377899: LOW QUALITY PROTEIN: casein kinase II subunit beta-like [K03115]
119400125: casein kinase II subunit beta [K03115]
CkIIalpha (119407040): casein kinase II subunit alpha isoform X2 [K03097; EC 2.7.11.1]
Mat89Ba (119371745): nucleolar protein 6 isoform X1 [K14544]
119394027: ribosomal RNA-processing protein 7 homolog A [K14545]
119374158: WD repeat-containing protein 43 [K14546]
119379134: U3 small nucleolar RNA-associated protein 4 homolog [K14548]
119404580: U3 small nucleolar RNA-associated protein 15 homolog [K14549]
119406357: HEAT repeat-containing protein 1-like [K14550]
119406444: HEAT repeat-containing protein 1 [K14550]
l(2)05287 (119388072): WD repeat-containing protein 75 isoform X1 [K14552]
wcd (119382916): U3 small nucleolar RNA-associated protein 18 homolog [K14553]
119406002: WD repeat-containing protein 36 [K14554]
119393952: LOW QUALITY PROTEIN: transducin beta-like protein 3 [K14555]
119373651: WD repeat-containing protein 3 [K14556]
119396982: U3 small nucleolar RNA-associated protein 6 homolog isoform X2 [K14557]
119401593: periodic tryptophan protein 2 homolog [K14558]
119376203: LOW QUALITY PROTEIN: U3 small nucleolar ribonucleoprotein protein MPP10-like [K14559]
119388047: U3 small nucleolar ribonucleoprotein protein MPP10 [K14559]
119388062: LOW QUALITY PROTEIN: U3 small nucleolar ribonucleoprotein protein MPP10-like [K14559]
119397337: LOW QUALITY PROTEIN: U3 small nucleolar ribonucleoprotein protein IMP3-like [K14560]
119396939: U3 small nucleolar ribonucleoprotein protein IMP4 [K14561]
Fib (119393321): rRNA 2'-O-methyltransferase fibrillarin isoform X1 [K14563; EC 2.1.1.-]
Nop56 (119379151): nucleolar protein 56 [K14564]
nop5 (119387901): nucleolar protein 58 [K14565]
hoip (119399956): NHP2-like protein 1 [K12845]
Nop60B (119386590): H/ACA ribonucleoprotein complex subunit 4 [K11131; EC 5.4.99.-]
NHP2 (119378355): H/ACA ribonucleoprotein complex subunit 2-like protein [K11129]
Gar1 (119394322): H/ACA ribonucleoprotein complex subunit 1 [K11128]
Bka (119373903): rRNA-processing protein FCF1 homolog isoform X1 [K14566]
119396259: U3 small nucleolar RNA-associated protein 14 homolog A [K14567]
119376621: ribonuclease 3 [K03685; EC 3.1.26.3]
119379039: ribonuclease 3 [K03685; EC 3.1.26.3]
119390061: ribosomal RNA small subunit methyltransferase NEP1 [K14568; EC 2.1.1.260]
119397240: ribosome biogenesis protein BMS1 homolog [K14569]
l(1)G0020 (119382750): RNA cytidine acetyltransferase [K14521; EC 2.3.1.-]
Pop1 (119372581): LOW QUALITY PROTEIN: ribonucleases P/MRP protein subunit POP1-like [K01164; EC 3.1.26.5]
119387069: uncharacterized protein LOC119387069 [K14523; EC 3.1.26.5]
Pop4 (119400527): ribonuclease P protein subunit p29 [K03538; EC 3.1.26.5]
Pop5 (119379153): ribonuclease P/MRP protein subunit POP5 [K03537; EC 3.1.26.5]
119375906: ribonuclease P protein subunit p25-like protein [K14525; EC 3.1.26.5]
119386944: ribonuclease P protein subunit p25-like protein [K14525; EC 3.1.26.5]
Rpp20 (119401401): ribonuclease P protein subunit p20 [K14527; EC 3.1.26.5]
Rpp30 (119387579): ribonuclease P protein subunit p30 [K03539; EC 3.1.26.5]
119373793: uncharacterized protein LOC119373793 [K14530; EC 3.1.26.5]
119389950: putative exonuclease GOR isoform X1 [K14570; EC 3.1.-.-]
Rexo5 (119396474): uncharacterized protein LOC119396474 [K14570; EC 3.1.-.-]
119405315: RNA exonuclease 1 homolog [K14570; EC 3.1.-.-]
119393166: probable oligoribonuclease isoform X1 [K13288; EC 3.1.-.-]
119390219: uncharacterized protein LOC119390219 isoform X1 [K12618; EC 3.1.13.-]
Rat1 (119391375): 5'-3' exoribonuclease 2-like [K12619; EC 3.1.13.-]
Non1 (119393679): GTP-binding protein 4 [K06943]
Ns2 (119406372): LOW QUALITY PROTEIN: uncharacterized protein LOC119406372 [K14537]
Ns1 (119407027): guanine nucleotide-binding protein-like 3 homolog [K14538]
smid (119374493): LOW QUALITY PROTEIN: nuclear valosin-containing protein-like [K14571]
119396912: midasin [K14572]
119382490: RNA-binding protein 28 [K14573]
119376561: RNA-binding protein NOB1 [K11883]
Ran (119390113): GTP-binding nuclear protein Ran [K07936]
emb (119402011): exportin-1 [K14290]
Nmd3 (119387087): LOW QUALITY PROTEIN: 60S ribosomal export protein NMD3-like [K07562]
119375003: nuclear RNA export factor 1-like [K14284]
119387751: NTF2-related export protein 1 [K14285]
119402339: NTF2-related export protein 1 [K14285]
eIF6 (119377246): eukaryotic translation initiation factor 6 [K03264]
119377661: ribosome maturation protein SBDS [K14574]
119390493: ribosome maturation protein SBDS [K14574]
119387257: elongation factor-like GTPase 1 isoform X1 [K14536; EC 3.6.5.-]
Ns3 (125758182): large subunit GTPase 1 homolog [K14539; EC 3.6.1.-]
119382533: ATPase family protein 2 homolog [K14575]
Ak6 (119382862): LOW QUALITY PROTEIN: adenylate kinase isoenzyme 6-like [K18532; EC 2.7.4.3]
RIOK1 (119399719): serine/threonine-protein kinase RIO1 [K07178; EC 2.7.11.1]
RIOK2 (119388111): uncharacterized protein LOC119388111 [K07179; EC 2.7.11.1]
119377984: small subunit ribosomal RNA [K01979]
119388470: small subunit ribosomal RNA [K01979]
119388471: small subunit ribosomal RNA [K01979]
119388472: small subunit ribosomal RNA [K01979]
119388473: small subunit ribosomal RNA [K01979]
119388474: small subunit ribosomal RNA [K01979]
119388475: small subunit ribosomal RNA [K01979]
119388476: small subunit ribosomal RNA [K01979]
119388478: small subunit ribosomal RNA [K01979]
119376873: 5.8S ribosomal RNA [K01986]
119378256: 5.8S ribosomal RNA [K01986]
119378555: 5.8S ribosomal RNA [K01986]
119388430: 5.8S ribosomal RNA [K01986]
119388432: 5.8S ribosomal RNA [K01986]
119388433: 5.8S ribosomal RNA [K01986]
119388434: 5.8S ribosomal RNA [K01986]
119388437: 5.8S ribosomal RNA [K01986]
119388438: 5.8S ribosomal RNA [K01986]
119388439: 5.8S ribosomal RNA [K01986]
119388465: 5.8S ribosomal RNA [K01986]
119388477: 5.8S ribosomal RNA [K01986]
119392063: 5.8S ribosomal RNA [K01986]
119378257: large subunit ribosomal RNA [K01982]
119378556: large subunit ribosomal RNA [K01982]
119388425: large subunit ribosomal RNA [K01982]
119388426: large subunit ribosomal RNA [K01982]
119388427: large subunit ribosomal RNA [K01982]
119388479: large subunit ribosomal RNA [K01982]
119372701: 5S ribosomal RNA [K01981]
119372702: 5S ribosomal RNA [K01981]
119372703: 5S ribosomal RNA [K01981]
119372704: 5S ribosomal RNA [K01981]
119372705: 5S ribosomal RNA [K01981]
119372706: 5S ribosomal RNA [K01981]
119372707: 5S ribosomal RNA [K01981]
119372708: 5S ribosomal RNA [K01981]
119372709: 5S ribosomal RNA [K01981]
119372711: 5S ribosomal RNA [K01981]
119372712: 5S ribosomal RNA [K01981]
119372713: 5S ribosomal RNA [K01981]
119372714: 5S ribosomal RNA [K01981]
119372715: 5S ribosomal RNA [K01981]
119372716: 5S ribosomal RNA [K01981]
119372717: 5S ribosomal RNA [K01981]
119372718: 5S ribosomal RNA [K01981]
119372719: 5S ribosomal RNA [K01981]
119372720: 5S ribosomal RNA [K01981]
119372722: 5S ribosomal RNA [K01981]
119372723: 5S ribosomal RNA [K01981]
119372724: 5S ribosomal RNA [K01981]
119372725: 5S ribosomal RNA [K01981]
119372726: 5S ribosomal RNA [K01981]
119372727: 5S ribosomal RNA [K01981]
119372728: 5S ribosomal RNA [K01981]
119372729: 5S ribosomal RNA [K01981]
119372730: 5S ribosomal RNA [K01981]
119372731: 5S ribosomal RNA [K01981]
119372732: 5S ribosomal RNA [K01981]
119372733: 5S ribosomal RNA [K01981]
119372734: 5S ribosomal RNA [K01981]
119372735: 5S ribosomal RNA [K01981]
119372736: 5S ribosomal RNA [K01981]
119372738: 5S ribosomal RNA [K01981]
119372739: 5S ribosomal RNA [K01981]
119372740: 5S ribosomal RNA [K01981]
119372741: 5S ribosomal RNA [K01981]
119372742: 5S ribosomal RNA [K01981]
119372743: 5S ribosomal RNA [K01981]
119372744: 5S ribosomal RNA [K01981]
119372745: 5S ribosomal RNA [K01981]
119372746: 5S ribosomal RNA [K01981]
119372747: 5S ribosomal RNA [K01981]
119372749: 5S ribosomal RNA [K01981]
119372750: 5S ribosomal RNA [K01981]
119372751: 5S ribosomal RNA [K01981]
119372752: 5S ribosomal RNA [K01981]
119372753: 5S ribosomal RNA [K01981]
119372754: 5S ribosomal RNA [K01981]
119372755: 5S ribosomal RNA [K01981]
119372756: 5S ribosomal RNA [K01981]
119372757: 5S ribosomal RNA [K01981]
119372758: 5S ribosomal RNA [K01981]
119372759: 5S ribosomal RNA [K01981]
119372760: 5S ribosomal RNA [K01981]
119372761: 5S ribosomal RNA [K01981]
119372762: 5S ribosomal RNA [K01981]
119372763: 5S ribosomal RNA [K01981]
119372765: 5S ribosomal RNA [K01981]
119372766: 5S ribosomal RNA [K01981]
119372767: 5S ribosomal RNA [K01981]
119372768: 5S ribosomal RNA [K01981]
119372778: 5S ribosomal RNA [K01981]
119372790: 5S ribosomal RNA [K01981]
119372802: 5S ribosomal RNA [K01981]
119372811: 5S ribosomal RNA [K01981]
119372817: 5S ribosomal RNA [K01981]
119372823: 5S ribosomal RNA [K01981]
119372835: 5S ribosomal RNA [K01981]
119372844: 5S ribosomal RNA [K01981]
119372845: 5S ribosomal RNA [K01981]
119372846: 5S ribosomal RNA [K01981]
119372847: 5S ribosomal RNA [K01981]
119372848: 5S ribosomal RNA [K01981]
119372849: 5S ribosomal RNA [K01981]
119372850: 5S ribosomal RNA [K01981]
119372851: 5S ribosomal RNA [K01981]
119372852: 5S ribosomal RNA [K01981]
119372853: 5S ribosomal RNA [K01981]
119372854: 5S ribosomal RNA [K01981]
119372855: 5S ribosomal RNA [K01981]
119372856: 5S ribosomal RNA [K01981]
119372857: 5S ribosomal RNA [K01981]
119372858: 5S ribosomal RNA [K01981]
119372860: 5S ribosomal RNA [K01981]
119372861: 5S ribosomal RNA [K01981]
119372862: 5S ribosomal RNA [K01981]
119372863: 5S ribosomal RNA [K01981]
119372864: 5S ribosomal RNA [K01981]
119372865: 5S ribosomal RNA [K01981]
119372866: 5S ribosomal RNA [K01981]
119372867: 5S ribosomal RNA [K01981]
119372868: 5S ribosomal RNA [K01981]
119372869: 5S ribosomal RNA [K01981]
119372870: 5S ribosomal RNA [K01981]
119372871: 5S ribosomal RNA [K01981]
119372872: 5S ribosomal RNA [K01981]
119372873: 5S ribosomal RNA [K01981]
119372874: 5S ribosomal RNA [K01981]
119372875: 5S ribosomal RNA [K01981]
119372876: 5S ribosomal RNA [K01981]
119372877: 5S ribosomal RNA [K01981]
119372878: 5S ribosomal RNA [K01981]
119372879: 5S ribosomal RNA [K01981]
119372880: 5S ribosomal RNA [K01981]
119376625: 5S ribosomal RNA [K01981]
119376626: 5S ribosomal RNA [K01981]
119376627: 5S ribosomal RNA [K01981]
119376628: 5S ribosomal RNA [K01981]
119376629: 5S ribosomal RNA [K01981]
119376630: 5S ribosomal RNA [K01981]
119376631: 5S ribosomal RNA [K01981]
119376632: 5S ribosomal RNA [K01981]
119376633: 5S ribosomal RNA [K01981]
119376634: 5S ribosomal RNA [K01981]
119376635: 5S ribosomal RNA [K01981]
119376636: 5S ribosomal RNA [K01981]
119376644: 5S ribosomal RNA [K01981]
119376645: 5S ribosomal RNA [K01981]
119376646: 5S ribosomal RNA [K01981]
119377937: 5S ribosomal RNA [K01981]
119379645: 5S ribosomal RNA [K01981]
119379646: 5S ribosomal RNA [K01981]
119379647: 5S ribosomal RNA [K01981]
119379657: 5S ribosomal RNA [K01981]
119379663: 5S ribosomal RNA [K01981]
119379664: 5S ribosomal RNA [K01981]
119379665: 5S ribosomal RNA [K01981]
119384183: small nucleolar RNA U3 [K14483]
119403687: small nucleolar RNA U3 [K14483]
119403688: small nucleolar RNA U3 [K14483]
